Glycogen biosynthesis in Streptomyces marincola

Class: Glycan biosynthesis. Proteins placed by automatic annotation (unreviewed entries).

Member: maltokinase (EC 2.7.1.175). Genes: CAG99_05480 (A0A1W7CUK4), CAG99_18680 (A0A1W7D671)
  D-maltose + ATP = alpha-maltose 1-phosphate + ADP + H(+) [RHEA:31915]
Other members. Genes: glgB (CAG99_05485, A0A1W7CVG9)
